ketone bodies metabolic pathway
Pan paniscus, Rat Genome Database Pathway Ontology annotations

Those metabolic reactions involved in the synthesis, utilization or degradation of ketone bodies. The chemicals acetoacetate, acetone and beta-hydroxybutyrate are collectively known as ketone bodies, although only the first two are ketones. They provide fuel for heart and skeletal muscle and for the brain during starvation. Excessive accumulation of these acidic chemicals leads to dangerous diabetic conditions known as ketoacidosis.

Identifier: PW:0000069
Parent terms: is a fatty acid metabolic pathway
Child terms with annotated genes: ketone bodies biosynthetic pathway (2)
Evidence codes: ISO sequence orthology

Genes annotated directly (7):
- ACAT2 (acetyl-CoA acetyltransferase 2): ISO PMID:15877199
- OXCT1 (3-oxoacid CoA-transferase 1): ISO from SMPDB; ISO PMID:15877199
- BDH1 (3-hydroxybutyrate dehydrogenase 1): ISO from SMPDB; ISO PMID:15877199
- AACS (acetoacetyl-CoA synthetase): ISO PMID:15877199
- HMGCL (3-hydroxy-3-methylglutaryl-CoA lyase): ISO from SMPDB; ISO PMID:15877199
- HMGCS2 (3-hydroxy-3-methylglutaryl-CoA synthase 2): ISO from SMPDB
- ACAT1 (acetyl-CoA acetyltransferase 1): ISO from SMPDB; ISO PMID:15877199

Further genes annotated to more specific terms (1):
HMGCS1
